Allantoin Degradation (Anaerobic) (SMP0479352)

Organism: Tatumella ptyseos ATCC 33301
Category: Metabolite Pathway / Metabolic
Propagated by homology from SMP0002064

Summary
Allantoin can be degraded in anaerobic conditions. The first step involves allantoin being degraded by an allantoinase resulting in an allantoate. This compound in turn is metabolized by reacting with water and 2 hydrogen ions through an allantoate amidohydrolase resulting in the release of a carbon dioxide, ammonium and an S-ureidoglycine. The latter compund is further degrades through a S-ureidoglycine aminohydrolase resulting in the release of an ammonium and an S-ureidoglycolate. S-ureidoglycolate can be metabolized into oxalurate by two different reactions. The first reactions involves a NAD driven ureidoglycolate dehydrogenase resulting in the release of a hydrogen ion , an NADH and a oxalurate. On the other hand S-ureidoglycolate can react with NADP resulting in the release of an NADPH, a hydroge ion and an oxalurate. It is hypothesized that oxalurate can interact with a phosphate and release a a carbamoyl phosphate and an oxamate. The carbamoyl phosphate can be further degraded by reacting with an ADP, and a hydrogen ion through a carbamate kinase resulting in the release of an ammonium , ATP and carbon dioxide

Reactions among these elements
1. (S)-Ureidoglycolic acid + NAD => Hydrogen Ion + NADH + Oxalureate; catalysed by ureidoglycolate dehydrogenase

Proteins
Beta-ureidopropionase; Carbamate kinase; Ureidoglycolate dehydrogenase

Genes in the diagram
dan, GTPT_3303, GTPT_2230, arcC, allD

Compounds and other labels in the diagram
(S)-(+)-allantoin; (S)-Ureidoglycolic acid; Adenosine diphosphate; Adenosine triphosphate; Allantoic acid; Ammonium; Carbamoyl phosphate; Carbon dioxide; Hydrogen Ion; NAD; NADH; NAD  H+; NADP; NADPH; Oxalureate; Oxamate; Phosphate; S-ureidoglycine; Water